L-phenylalanine degradation in Imshaugia aleurites

Class: Amino-acid degradation. Proteins placed by automatic annotation (unreviewed entries).

Sub-pathway: acetoacetate and fumarate from L-phenylalanine
Step 6 of 6: fumarylacetoacetase (EC 3.7.1.2). Genes: IMSHALPRED_003779 (A0A8H3ILE3)
  4-fumarylacetoacetate + H2O = acetoacetate + fumarate + H(+) [RHEA:10244]
